One subsystem of EMBL GEMs Microbacterium barkeri 2011 R4, a genome-scale metabolic model of Microbacterium barkeri 2011 R4: 5 reactions and 8 genes.
The model file names no subsystems; reactions are grouped by the subsystem or pathway that their identifiers have in BiGG, VMH, KEGG or MetaCyc, so a group may be only a fragment of its pathway.

reaction | equation | compartment | EC | gene rule | PMID
Alanine racemase | L-Alanine ⇌ D-Alanine | cytosol | 5.1.1.1 | WP_017202211.1 or WP_017203694.1 | -
L-alanine transaminase | 2-Oxoglutarate + L-Alanine ⇌ L-Glutamate + Pyruvate | cytosol | 2.6.1.2 | WP_083513099.1 | -
Aspartate transaminase | 2-Oxoglutarate + L-Aspartate ⇌ L-Glutamate + Oxaloacetate | cytosol | 2.6.1.1 | WP_017201550.1 or WP_017203231.1 or WP_017203329.1 | -
L-aspartate oxidase | L-Aspartate + H2O + O2 → Hydrogen peroxide + Ammonium + Oxaloacetate | cytosol | 1.4.3.2 | WP_017203353.1 | -
L-aspartase | L-Aspartate → Fumarate + Ammonium | cytosol | 4.3.1.1 | WP_026049843.1 | -

Subsystem: Alanine and Aspartate Metabolism